L-alanine degradation via transaminase pathway in Pyricularia oryzae 70-15

Class: Amino-acid degradation. Proteins placed by automatic annotation (unreviewed entries).

Other members. Genes: MGG_06503 (G4N6X3)
